Organism: Capsella grandiflora
Source: CgrandifloraCyc enzyme list, placed on PMN pathways by enzyme name (computationally predicted pathway/genome database)

Reactions in order:
1. a 2,3,4-saturated (3R)-3-hydroxyacyl-CoA <=> a 2,3,4-saturated (3S)-3-hydroxyacyl-CoA (EC 5.1.2.3)
   enzyme: 3-hydroxybutyryl-CoA epimerase, encoded by Cagra.0133s0035, Cagra.5133s0001
2. a 2,3,4-saturated (3R)-3-hydroxyacyl-CoA => a (2E)-2-enoyl-CoA + H2O (EC 4.2.1.119)
   enzyme: D-specific enoyl-CoA hydratase, encoded by Cagra.2519s0008, Cagra.0799s0085
3. a (2E,4Z)-2,4-dienoyl-CoA + NADPH + H+ => a (3E)-3-enoyl-CoA + NADP+ (EC 1.3.1.124)
   enzyme: 2,4-dienoyl-CoA reductase, encoded by Cagra.5641s0045
4. a (3E)-3-enoyl-CoA <=> a (2E)-2-enoyl-CoA (EC 5.3.3.8)
   enzyme: enoyl-CoA isomerase, encoded by Cagra.0133s0035, Cagra.1249s0002, Cagra.5133s0001, Cagra.1718s0004, Cagra.1718s0005
5. a (2E)-2-enoyl-CoA + H2O <=> a 2,3,4-saturated (3S)-3-hydroxyacyl-CoA (EC 4.2.1.17)
   enzyme: enoyl-CoA hydratase, encoded by Cagra.0133s0035, Cagra.5133s0001, Cagra.0812s0019
   follows step 2

Genes (9): Cagra.0133s0035, Cagra.5133s0001, Cagra.2519s0008, Cagra.0799s0085, Cagra.5641s0045, Cagra.1249s0002, Cagra.1718s0004, Cagra.1718s0005, Cagra.0812s0019

Pathway name: unsaturated, even numbered fatty acid β-oxidation

Identifier: PWY-5138
Synonyms: fatty acid β-oxidation IV (unsaturated, even number)
Pathway class: Fatty Acid Degradation
Evidence in the reference record: computational

Summary (from the reference record of this pathway):
Some of the most prevalent fatty acids in lipid storage tissues, such as linoleate and α-linolenate, contain cis-double bonds on even-numbered carbons. When such fatty acids are processed by the first enzyme of the core β-oxidation pathway, short-chain acyl-CoA oxidase (see fatty acid β-oxidation II (peroxisome)), they are converted into a (2E,4Z)-2,4-dienoyl-CoA. This intermediate cannot proceed directly through the core β-oxidation pathway, and must be processed via either of two alternative routes. In the first route a (2E,4Z)-2,4-dienoyl-CoA enters the so called reductase/isomerase pathway, which involves the enzymes 2,4-dienoyl-CoA reductase and delta-3, delta2-enoyl-CoA isomerase. In this route the dienoyl-CoA is converted to a (2E)-2-enoyl-CoA, which can be processed further by the core β-oxidation pathway. Alternatively, a (2E,4Z)-2,4-dienoyl-CoA can be converted to a (2Z)-2-enoyl-CoA through one more cycle of core beta-oxidation pathway. A cis-2-enoyl-CoA cannot be completely degraded via the core β-oxidation pathway since its hydratation yields a 2,3,4-saturated (3R)-3-hydroxyacyl-CoA which is not a substrate for ENZRXN-12592. Thus, the D-3-hydroxyacyl-CoA enters the so called epimerase pathway that involves converting a 2,3,4-saturated (3R)-3-hydroxyacyl-CoA to a 2,3,4-saturated (3S)-3-hydroxyacyl-CoA by ENZRXN-12606. Alternatively, this conversion can be performed by two stereo-specific enoyl-CoA hydratases. The L-3-hydroxyacyl-CoA then returns to the core β-oxidation pathway for complete degradation. The ENZRXN-12609 and ENZRXN-12606 activities, together with two enzyme activities also found in the core β-oxidation pathway, namely ENZRXN-12601 (2-enoyl-CoA hydratase I) and ENZRXN-12592, are attributed to a single multifunctional protein (MFP). Studies in Cucumis sativus cotyledon suggested the epimerase pathway is much more effective than the reductase/isomerase pathway [PMID 1879422], whereas studies in Arabidopsis thaliana indicated that both pathways have a similar contribution [PMID 11080293].
